EMBL GEMs Bacillus dielmoensis: Methionine Metabolism
Organism: Bacillus dielmoensis
22 reactions and 13 genes.
The model file names no subsystems; reactions are grouped by the subsystem or pathway that their identifiers have in BiGG, VMH, KEGG or MetaCyc, so a group may be only a fragment of its pathway.

1. Homoserine O trans acetylase, EC 2.3.1.31
   Acetyl-CoA + L-Homoserine ⇌ CoA + O Acetyl L homoserine  (cytosol)
   Genes: WP_042457619.1 or WP_042461779.1

2. O acetylhomoserine  thiol  lyase, EC 2.5.1.49
   Hydrogen sulfide + O Acetyl L homoserine → Acetate + H+ + L-Homocysteine  (cytosol)
   Genes: WP_042461779.1

3. Cystathionine beta synthase, EC 4.2.1.22
   L-Homocysteine + L-Serine → L-Cystathionine + H2O  (cytosol)
   Genes: WP_042457952.1

4. Cystathionine b-lyase, EC 4.4.1.8
   L-Cystathionine + H2O → L-Homocysteine + Ammonium + Pyruvate  (cytosol)
   Genes: WP_042457175.1 or WP_042461950.1

5. Methionine synthase, EC 2.1.1.13
   5-Methyltetrahydrofolate + L-Homocysteine → H+ + L-Methionine + 5,6,7,8-Tetrahydrofolate  (cytosol)
   Genes: WP_042461066.1 or WP_042461282.1

6. Methionine adenosyltransferase, EC 2.5.1.6
   ATP + H2O + L-Methionine → S-Adenosyl-L-methionine + Phosphate + Diphosphate  (cytosol)
   Genes: WP_042460747.1

7. Cytosine 5 methyltransferase, EC 2.1.1.37
   S-Adenosyl-L-methionine + Cytosine ⇌ S-Adenosyl-L-homocysteine + H+ + 5-Methylcytosine  (cytosol)

8. S-adenosylhomocysteine nucleosidase, EC 3.2.2.9
   S-Adenosyl-L-homocysteine + H2O → Adenine + S-Ribosyl-L-homocysteine  (cytosol)
   Genes: WP_042458642.1

9. S-ribosylhomocysteine cleavage enzyme, EC 4.4.1.21
   S-Ribosyl-L-homocysteine → 4,5-dihydroxy-2,3-pentanedione + L-Homocysteine  (cytosol)
   Genes: WP_042460774.1

10. 4,5-dihydroxy-2,3-pentanedione cyclization (spontaneous)
   4,5-dihydroxy-2,3-pentanedione → (2R,4S)-2-methyl-2,4-dihydroxydihydrofuran-3-one  (cytosol)
   Genes: none (spontaneous)

11. (2R,4S)-2-methyl-2,3,3,4-tetrahydroxytetrahydrofuran synthesis (spontaneous)
   H2O + (2R,4S)-2-methyl-2,4-dihydroxydihydrofuran-3-one → (2R,4S)-2-methyl-2,3,3,4-tetrahydroxytetrahydrofuran  (cytosol)
   Genes: none (spontaneous)

12. METS, EC 2.1.1.13
   5-Methyltetrahydrofolate + L-Homocysteine → L-Methionine + 5,6,7,8-Tetrahydrofolate  (cytosol)
   Genes: WP_042461066.1 or WP_042461282.1

13. Methionine g lyase, EC 4.4.1.11
   H2O + L-Methionine → 2-Oxobutanoate + Ammonium + Methanethiol  (cytosol)
   Genes: WP_042459736.1

14. Methionine oxidation (spontaneous)
   Hydrogen peroxide + L-Methionine → H2O + L-Methionine Sulfoxide  (cytosol)
   Genes: none (spontaneous)

15. L-methionine-S-oxide reductase, EC 1.8.4.14
   L-Methionine Sulfoxide + Reduced thioredoxin → H2O + L-Methionine + Oxidized thioredoxin  (cytosol)
   Genes: WP_042457539.1

16. Methionine oxidation 2 (spontaneous)
   Hydrogen peroxide + L-Methionine → H2O + L-methionine-R-sulfoxide  (cytosol)
   Genes: none (spontaneous)

17. L-methionine-R-sulfoxide reductase, EC 1.8.4.14
   L-methionine-R-sulfoxide + Reduced thioredoxin → H2O + L-Methionine + Oxidized thioredoxin  (cytosol)
   Genes: WP_042457539.1

18. Homoserine O-succinyltransferase, EC 2.3.1.46
   L-Homoserine + Succinyl-CoA → CoA + O-Succinyl-L-homoserine  (cytosol)
   Genes: WP_042457619.1

19. O-succinylhomoserine lyase (L-cysteine), EC 2.5.1.48
   L-Cysteine + O-Succinyl-L-homoserine → L-Cystathionine + H+ + Succinate  (cytosol)
   Genes: WP_042461779.1

20. O succinylhomoserine lyase  H2S, EC 2.5.1.-, 2.5.1.48
   Hydrogen sulfide + O-Succinyl-L-homoserine → L-Homocysteine + Succinate  (cytosol)
   Genes: WP_042461058.1

21. O-succinylhomoserine lyase (H2S), EC 2.5.1.48
   Hydrogen sulfide + O-Succinyl-L-homoserine → H+ + L-Homocysteine + Succinate  (cytosol)
   Genes: WP_042461779.1

22. O succinylhomoserine lyase  elimination   reversible, EC 4.2.99.9
   H2O + O-Succinyl-L-homoserine → 2-Oxobutanoate + H+ + Ammonium + Succinate  (cytosol)
   Genes: WP_042461058.1

Genes: WP_042458642.1, WP_042461779.1, WP_042457175.1, WP_042461950.1, WP_042457952.1, WP_042457619.1, WP_042460747.1, WP_042459736.1, WP_042461066.1, WP_042461282.1, WP_042457539.1, WP_042460774.1, WP_042461058.1